Glycerol degradation via glycerol kinase pathway in Dysosmobacter welbionis

Class: Polyol metabolism. Proteins placed by automatic annotation (unreviewed entries).

Sub-pathway: sn-glycerol 3-phosphate from glycerol
Step 1 of 1: glycerol kinase (EC 2.7.1.30). Genes: glpK (EIO64_05915, A0A4D7ATI3)
  glycerol + ATP = sn-glycerol 3-phosphate + ADP + H(+) [RHEA:21644]
